A KEGG organism pathway
Organism: Desulfosarcina widdelii (Prokaryotes > Bacteria > Thermodesulfobacteriota > Desulfosarcina)
The steps and any description are KEGG's general ones. This genome's genes are matched to them by orthology.

## Reaction sequence 1 (genes listed for only part of it)
(1) GTP => 2,5-Diamino-6-(5-phospho-D-ribosylamino)pyrimidin-4(3H)-one. GTP + 4 H2O <=> Formate + 2,5-Diamino-6-(5-phospho-D-ribosylamino)pyrimidin-4(3H)-one + 2 Orthophosphate (R00425, EC 3.5.4.25). Catalysed by 3,4-dihydroxy 2-butanone 4-phosphate synthase / GTP cyclohydrolase II: ribA (DSCW_38440).
(2) 2,5-Diamino-6-(5-phospho-D-ribosylamino)pyrimidin-4(3H)-one => 5-Amino-6-(5'-phosphoribosylamino)uracil. 2,5-Diamino-6-(5-phospho-D-ribosylamino)pyrimidin-4(3H)-one + H2O <=> 5-Amino-6-(5'-phosphoribosylamino)uracil + Ammonia (R03459, EC 3.5.4.26). Catalysed by diaminohydroxyphosphoribosylaminopyrimidine deaminase / 5-amino-6-(5-phosphoribosylamino)uracil reductase: DSCW_38420.
(3) 5-Amino-6-(5'-phosphoribosylamino)uracil => 5-Amino-6-(5'-phospho-D-ribitylamino)uracil. 5-Amino-6-(5'-phospho-D-ribitylamino)uracil + NADP+ <=> 5-Amino-6-(5'-phosphoribosylamino)uracil + NADPH + H+ (R03458, EC 1.1.1.193). Catalysed by diaminohydroxyphosphoribosylaminopyrimidine deaminase / 5-amino-6-(5-phosphoribosylamino)uracil reductase: DSCW_38420.
(4) 5-Amino-6-(5'-phospho-D-ribitylamino)uracil => 5-Amino-6-(1-D-ribitylamino)uracil. Reaction R07280. No gene is listed for this step.
(5) New starting compound: D-Ribulose 5-phosphate => L-3,4-Dihydroxybutan-2-one 4-phosphate. D-Ribulose 5-phosphate <=> L-3,4-Dihydroxybutan-2-one 4-phosphate + Formate (R07281, EC 4.1.99.12). Catalysed by 3,4-dihydroxy 2-butanone 4-phosphate synthase / GTP cyclohydrolase II: ribA.
(6) 5-Amino-6-(1-D-ribitylamino)uracil + L-3,4-Dihydroxybutan-2-one 4-phosphate => 6,7-Dimethyl-8-(D-ribityl)lumazine. 5-Amino-6-(1-D-ribitylamino)uracil + L-3,4-Dihydroxybutan-2-one 4-phosphate <=> 6,7-Dimethyl-8-(D-ribityl)lumazine + 2 H2O + Orthophosphate (R04457, EC 2.5.1.78). Catalysed by 6,7-dimethyl-8-ribityllumazine synthase: DSCW_38450.
(7) 6,7-Dimethyl-8-(D-ribityl)lumazine => Riboflavin. 2 6,7-Dimethyl-8-(D-ribityl)lumazine <=> Riboflavin + 5-Amino-6-(1-D-ribitylamino)uracil (R00066, EC 2.5.1.9). Catalysed by riboflavin synthase: ribE (DSCW_38430).
(8) Riboflavin => FMN. ATP + Riboflavin <=> ADP + FMN (R00549, EC 2.7.1.26). Catalysed by riboflavin kinase / FMN adenylyltransferase: ribF (DSCW_02500).
(9) FMN => FAD. ATP + FMN <=> Diphosphate + FAD (R00161, EC 2.7.7.2). Catalysed by riboflavin kinase / FMN adenylyltransferase: ribF.

## Further reactions
- FMN => Riboflavin. FMN + H2O <=> Riboflavin + Orthophosphate (R00548, EC 3.1.3.2). Catalysed by acid phosphatase (class A): phoC (DSCW_22420).
- Reduced FMN => Dimethylbenzimidazole. Reduced FMN + Oxygen <=> Dimethylbenzimidazole + D-Erythrose 4-phosphate + H2O (R09083, EC 1.13.11.79). Catalysed by 5,6-dimethylbenzimidazole synthase: DSCW_09240.
- Dimethylallyl phosphate + Reduced FMN => Prenylated FMNH2. Dimethylallyl phosphate + Reduced FMN <=> Prenylated FMNH2 + Orthophosphate (R11225, EC 2.5.1.129). Catalysed by flavin prenyltransferase: ubiX (DSCW_12300).
- Dimethylallyl diphosphate => Dimethylallyl phosphate. Dimethylallyl diphosphate + H2O <=> Dimethylallyl phosphate + Orthophosphate (R12896, EC 3.6.1.-). Catalysed by ADP-ribose diphosphatase: DSCW_10060.
- Prenol => Dimethylallyl phosphate. Prenol + ATP <=> Dimethylallyl phosphate + ADP (R12897, EC 2.7.1.-). Catalysed by hydroxyethylthiazole kinase: thiM (DSCW_26940).

Name of this pathway: Riboflavin metabolism - Desulfosarcina widdelii
KEGG pathway dwd00740
Class: Metabolism > Metabolism of cofactors and vitamins
